Organism: Sphaerimonospora thailandensis. Proteins placed by automatic annotation (unreviewed entries).

Member: dTDP-4-dehydrorhamnose 3,5-epimerase (EC 5.1.3.13). Genes: rmlC (Mth01_13240, A0A8J3R4I8)
  dTDP-4-dehydro-6-deoxy-alpha-D-glucose = dTDP-4-dehydro-beta-L-rhamnose [RHEA:16969]
Other members. Genes: rfbD (Mth01_13370, A0A8J3R7Y7)

Pathway: dTDP-L-rhamnose biosynthesis (carbohydrate biosynthesis) in Sphaerimonospora thailandensis.
